Sulfite Oxidase Deficiency (SMP0120816, PW122077)

Organism: Rattus norvegicus
Category: Metabolite Pathway / Disease
Propagated by homology from PW000508

Description
Sulfite oxidase deficiency (SOD) is a disorder, an autosomal recessive disease. In classic SOD, it is usually identified a few days after the birth of an affected individual, and is recognizable through characteristic dysmorphic features, seizures, and other signs of progressive encephalopathy. Patients also have ocular lenses that are dislocated, and usually die within a few months of being born. In late- onset SOD, the disorder is identified only in the later months, usually 6-18 months, of the child’s life by a delay or regression of neurological progress. This disorder is very rare, but the actual prevalence is not known. It can be diagnosed through a sulfite test strip in urine or by a skin fibroblast culture, which will indicate an absence of sulfite oxidase.

Proteins
Sulfotransferase family cytosolic 2B member 1 (Sult2b1, Q29YR6); Sulfotransferase 1A1 (Sult1a1, Q548D2); Estrogen sulfotransferase, isoform 2 (Ste2, P52845); Carbohydrate sulfotransferase 11 (Chst11, P69478); 3'-phosphoadenosine 5'-phosphosulfate synthase 2 (Papss2, B5DFH4); 3'(2'),5'-bisphosphate nucleotidase 1 (Bpnt1, Q9Z1N4); Sulfite oxidase, mitochondrial (Suox, Q6P6W0)

Metabolites
Adenosine 3',5'-diphosphate; Adenosine diphosphate; Adenosine phosphosulfate; Adenosine triphosphate; Chondroitin; Chondroitin 4-sulfate; Estrone; Estrone sulfate; Hydrogen peroxide; Oxygen; Phenol; Phenol sulphate; Phosphate; Phosphoadenosine phosphosulfate; Propyl alcohol; Propyl sulfate; Pyrophosphate; Sulfate; Sulfite; Water

Reactions and transport
1. Sulfite + Water + Oxygen <=> Hydrogen peroxide + Sulfate; catalyst: Sulfite oxidase, mitochondrial (Suox); EC 1.8.3.1; in Mitochondrion
2. Sulfate + Adenosine triphosphate => Adenosine phosphosulfate + Pyrophosphate; catalyst: 3'-phosphoadenosine 5'-phosphosulfate synthase 2 (Papss2); in Cytoplasm
3. Adenosine phosphosulfate + Adenosine triphosphate => Adenosine diphosphate + Phosphoadenosine phosphosulfate; catalyst: 3'-phosphoadenosine 5'-phosphosulfate synthase 2 (Papss2); in Cytoplasm
4. Chondroitin + Phosphoadenosine phosphosulfate => Adenosine 3',5'-diphosphate + Chondroitin 4-sulfate; catalyst: Carbohydrate sulfotransferase 11 (Chst11); EC 2.8.2.5; in Cytosol
5. Phosphoadenosine phosphosulfate + Propyl alcohol => Adenosine 3',5'-diphosphate + Propyl sulfate; catalyst: Sulfotransferase family cytosolic 2B member 1 (Sult2b1); EC 2.8.2.2; in Cytosol
6. Phosphoadenosine phosphosulfate + Phenol => Phenol sulphate + Adenosine 3',5'-diphosphate; catalyst: Sulfotransferase 1A1 (Sult1a1); EC 2.8.2.1; in Cytoplasm
7. Estrone + Phosphoadenosine phosphosulfate => Adenosine 3',5'-diphosphate + Estrone sulfate; catalyst: Estrogen sulfotransferase (Ste2); EC 2.8.2.4; in Cytoplasm
8. Water + Phosphoadenosine phosphosulfate => Adenosine phosphosulfate + Phosphate; catalyst: 3'(2'),5'-bisphosphate nucleotidase 1 (Bpnt1); EC 3.1.3.7; in Cytoplasm

References
PMID 3888441, PMID 28933809, PMID 15489334, PMID 8276806, PMID 2249998, PMID 15057822, PMID 22673903, PMID 10347153, PMID 11812139, PMID 8688469